# Protein homeostasis > ubiquitin-proteasome system > 26S proteasome > 19S regulatory particle > ATPase components > regulatory component RPT3

Organism: Coffea canephora
Source: MapMan bin assignment (PLAZA 5.0)

Genes assigned to this bin (1):
- Cc01_g15400

Identifier: 19.2.5.2.1.3
Parent bin: Protein homeostasis > ubiquitin-proteasome system > 26S proteasome > 19S regulatory particle > ATPase components
